Organism: Rattus norvegicus (translated from human by orthology)

Regulation collected from pathway and interaction resources:
Mmrn2 acts on [this gene product] [ICELLNET, connectomeDB2020; PMID 28671670]

Target: A6HZ21
Identifier: A6HZ21